One subsystem of EMBL GEMs Ventosimonas gracilis CV58, a genome-scale metabolic model of Ventosimonas gracilis CV58: 4 reactions and 7 genes.
The model file names no subsystems; reactions are grouped by the subsystem or pathway that their identifiers have in BiGG, VMH, KEGG or MetaCyc, so a group may be only a fragment of its pathway.

reaction | equation | compartment | EC | gene rule | PMID
Glutamine synthetase | ATP + L-Glutamate + Ammonium => ADP + L-Glutamine + H+ + Phosphate | cytosol | 6.3.1.2 | WP_068391085.1 or WP_068391634.1 or WP_068391646.1 | -
Glutamate synthase (NADPH) | 2-Oxoglutarate + L-Glutamine + H+ + Nicotinamide adenine dinucleotide phosphate - reduced => 2 L-Glutamate + Nicotinamide adenine dinucleotide phosphate | cytosol | 1.4.1.13 | WP_068392045.1 and WP_068393052.1 | -
Glutamate dehydrogenase  NAD | L-Glutamate + H2O + Nicotinamide adenine dinucleotide => 2-Oxoglutarate + H+ + Nicotinamide adenine dinucleotide - reduced + Ammonium | cytosol | 1.4.1.4 | WP_068393439.1 | -
Glutamate dehydrogenase (NADP) | L-Glutamate + H2O + Nicotinamide adenine dinucleotide phosphate <=> 2-Oxoglutarate + H+ + Nicotinamide adenine dinucleotide phosphate - reduced + Ammonium | cytosol | 1.4.1.4 | WP_068388615.1 | -

Genes: WP_068391085.1, WP_068391634.1, WP_068391646.1, WP_068393439.1, WP_068388615.1, WP_068392045.1, WP_068393052.1

Subsystem: Glutamate metabolism